Ubiquinone biosynthesis in Candidatus Nitrosocosmicus oleophilus MY3

Genome GCF_000802205.1 (Nitrososphaerota); 3 of 9 orthologous groups present.

- UbiA, 4-hydroxybenzoate polyprenyltransferase (COG0382; EC 2.5.1.39): NMY3_RS11385 (WP_196815971.1, 322 aa)
  an all-trans-polyprenyl diphosphate + 4-hydroxybenzoate = a 4-hydroxy-3-(all-trans-polyprenyl)benzoate + diphosphate
- UbiD, 3-polyprenyl-4-hydroxybenzoate decarboxylase catalytic subunit (COG0043; EC 4.1.1.98): NMY3_RS09995 (WP_196815726.1, 492 aa), NMY3_RS15885 (WP_196816777.1, 493 aa)
  a 4-hydroxy-3-(all-trans-polyprenyl)benzoate + H(+) = a 2-(all-trans-polyprenyl)phenol + CO2
- UbiX, 3-polyprenyl-4-hydroxybenzoate decarboxylase partner subunit (COG0163; EC 2.5.1.129): NMY3_RS14745 (WP_196816570.1, 189 aa)
  dimethylallyl phosphate + FMNH2 = prenylated FMNH2 + phosphate
Not found in this genome: UbiC (COG3161), UbiH (COG0654), AarF (COG0661), UbiG (COG2227), COQ7 (COG2941), COQ4 (COG5031)
